Ubiquinone synthesis in Haemonchus contortus
Subsystem of Haecon_GEMv04 (haecon-GEM), a genome-scale metabolic model of Haemonchus contortus. It holds 10 reactions and 3 genes.

1. 3- (4-Hydroxyphenyl-)Lactate Formation (MAR00040)
   4-hydroxyphenylpyruvate + H+ + NADH => NAD+ + 4-hydroxyphenyllactate  (mitochondria)
   Evidence: PMID 11583838, 12232327

2. 4-Hydroxycinnamate Formation (MAR01724)
   4-hydroxyphenyllactate => H2O + 4-coumarate  (mitochondria)
   Evidence: PMID 11583838, 12232327

3. P-Coumaroyl Coenzyme A Formation (MAR00135), EC 6.2.1.12
   ATP + CoA + 4-coumarate => AMP + PPi + 4-coumaroyl-CoA  (mitochondria)
   Evidence: PMID 11583838, 12232327

4. 4-Hydroxybenzoyl Coenzyme A Formation (MAR00047)
   CoA + H2O + NAD+ + 4-coumaroyl-CoA => acetyl-CoA + H+ + NADH + 4-hydroxybenzoyl-CoA  (mitochondria)
   Evidence: PMID 11583838, 12232327

5. 4-Hydroxybenzoate Formation (MAR00048)
   H2O + 4-hydroxybenzoyl-CoA => 4-hydroxybenzoate + CoA + H+  (mitochondria)
   Evidence: PMID 11583838, 12232327

6. Hydroxylation of 3-Decaprenyl-4-Hydroxybenzoate (NADH) (MAR00041)
   3-decaprenyl-4-hydroxybenzoate + H+ + NADH + O2 => 3,4-dihydroxy-5-all-trans-decaprenylbenzoate + H2O + NAD+  (mitochondria)
   Evidence: PMID 11051212

7. Ubiquinone Biosynthesis Monooxgenase Coq6 (MAR00133)
   2-methoxy-6-(all-trans-decaprenyl)phenol + O2 => H2O + 2-Decaprenyl-6-Methoxy-1,4-Benzoquinone  (mitochondria)
   Genes: V3C99_015162
   Evidence: PMID 11051212, 1965190, 7380842

8. Ubiquinone Biosynthesis Methyltransferase Coq5 (MAR00132)
   SAM + 2-Decaprenyl-6-Methoxy-1,4-Benzoquinone => H+ + SAH + 2-Decaprenyl-6-Methoxy-3-Methyl-1,4-Benzoquinone  (mitochondria)
   Evidence: PMID 10777520, 1965190, 7380842

9. Ubiquinone Biosynthesis Coq7 (MAR00134), EC 3.1.1.1
   H+ + NADPH + O2 + 2-Decaprenyl-6-Methoxy-3-Methyl-1,4-Benzoquinone => H2O + NADP+ + 2-Decaprenyl-5-Hydroxy-6-Methoxy-3-Methyl-1,4-Benzoquinone  (mitochondria)
   Genes: V3C99_001636
   Evidence: PMID 11051212, 1965190, 7380842

10. Methyltransferase Coq3 (MAR00131)
   SAM + 2-Decaprenyl-5-Hydroxy-6-Methoxy-3-Methyl-1,4-Benzoquinone => H+ + SAH + ubiquinone  (mitochondria)
   Genes: V3C99_008716
   Evidence: PMID 10777520, 11051212, 1965190, 7380842